GDP-alpha-D-mannose biosynthesis in Rhizorhabdus dicambivorans

Class: Nucleotide-sugar biosynthesis. Proteins placed by automatic annotation (unreviewed entries).

Other members. Genes: COO09_21990 (A0A2A4FQW0), COO09_20815 (A0A2A4FSE7)
